Pathway: Homologous recombination - Achromobacter seleniivolatilans
KEGG pathway asel03440
Organism: Achromobacter seleniivolatilans (Prokaryotes > Bacteria > Betaproteobacteria > Achromobacter)
The steps and any description are KEGG's general ones. This genome's genes are matched to them by orthology.
Class: Genetic Information Processing > Replication and repair

Genes:
- recJ (RAS12_03465): single-stranded-DNA-specific exonuclease RecJ [K07462; EC 3.1.-.-]
- ssb (RAS12_22375): single-stranded DNA-binding protein [K03111]
- RAS12_23995: single-stranded DNA-binding protein [K03111]
- recO (RAS12_15265): DNA repair protein RecO [K03584]
- recR (RAS12_29335): recombination mediator RecR [K06187]
- recA (RAS12_13880): recombinase RecA [K03553]
- polA (RAS12_14155): DNA polymerase I [K02335; EC 2.7.7.7]
- ruvA (RAS12_17130): Holliday junction branch migration protein RuvA [K03550]
- ruvB (RAS12_17145): Holliday junction branch migration DNA helicase RuvB [K03551; EC 5.6.2.4]
- ruvC (RAS12_17125): crossover junction endodeoxyribonuclease RuvC [K01159; EC 3.1.21.10]
- recG (RAS12_06165): ATP-dependent DNA helicase RecG [K03655; EC 5.6.2.4]
- dnaE (RAS12_12820): DNA polymerase III subunit alpha [K02337; EC 2.7.7.7]
- dnaN (RAS12_21725): DNA polymerase III subunit beta [K02338; EC 2.7.7.7]
- RAS12_29325: DNA polymerase III subunit gamma/tau [K02343; EC 2.7.7.7]
- holA (RAS12_29930): DNA polymerase III subunit delta [K02340; EC 2.7.7.7]
- holB (RAS12_09220): DNA polymerase III subunit delta' [K02341; EC 2.7.7.7]
- dnaQ (RAS12_18505): DNA polymerase III subunit epsilon [K02342; EC 2.7.7.7]
- RAS12_29790: 3'-5' exonuclease [K02342; EC 2.7.7.7]
- RAS12_15240: DNA polymerase III subunit chi [K02339; EC 2.7.7.7]
- RAS12_19875: primosomal protein N' [K04066; EC 5.6.2.4]
- priB (RAS12_14030): primosomal replication protein N [K02686]
